One subsystem of EMBL GEMs Mycobacterium xenopi DSM 43995, a genome-scale metabolic model of Mycobacterium xenopi DSM 43995: 5 reactions and 8 genes.
The model file names no subsystems; reactions are grouped by the subsystem or pathway that their identifiers have in BiGG, VMH, KEGG or MetaCyc, so a group may be only a fragment of its pathway.

1. Isobutyryl-CoA mutase, EC 5.4.99.13
   Butanoyl-CoA <-> Isobutyryl-CoA  (cytosol)
   Genes: WP_003922527.1 and WP_039891120.1

2. Inositol 2-dehydrogenase, EC 1.1.1.18
   Myo-Inositol + Nicotinamide adenine dinucleotide -> H+ + Nicotinamide adenine dinucleotide - reduced + 2-Inosose  (cytosol)
   Genes: WP_003918671.1

3. 3-oxoacid CoA-transferase (Succinyl-CoA: acetoacetate), EC 2.8.3.5
   Acetoacetate + Succinyl-CoA -> Acetoacetyl-CoA + Succinate  (cytosol)
   Genes: WP_003922469.1 or WP_085194062.1

4. Pyruvate,phosphate dikinase., EC 2.7.9.1
   ATP + Phosphate + Pyruvate -> AMP + H+ + Phosphoenolpyruvate + Diphosphate  (cytosol)
   Genes: WP_085197284.1

5. Ribulose-bisphosphate carboxylase, EC 4.1.1.39
   CO2 + H2O + D-Ribulose 1,5-bisphosphate -> 2 3-Phospho-D-glycerate + 2 H+  (cytosol)
   Genes: WP_085197422.1 and WP_085197424.1

Subsystem: Central Metabolism